L-valine biosynthesis in Alsobacter soli

Class: Amino-acid biosynthesis. Proteins placed by automatic annotation (unreviewed entries).

Sub-pathway: L-valine from pyruvate
Step 1 of 4: acetolactate synthase (EC 2.2.1.6). Genes: SLNSH_09860 (A0A2T1HTZ1), SLNSH_09850 (A0A2T1HUB5)
  2 pyruvate + H(+) = (2S)-2-acetolactate + CO2 [RHEA:25249]
Step 2 of 4: ketol-acid reductoisomerase (NADP(+)) (EC 1.1.1.86); ketol-acid reductoisomerase [NAD(P)(+)] (EC 1.1.1.383). Genes: ilvC (SLNSH_09880, A0A2T1HU07)
  (2R)-2,3-dihydroxy-3-methylbutanoate + NADP(+) = (2S)-2-acetolactate + NADPH + H(+) [RHEA:22068]
  (2R,3R)-2,3-dihydroxy-3-methylpentanoate + NADP(+) = (S)-2-ethyl-2-hydroxy-3-oxobutanoate + NADPH + H(+) [RHEA:13493]
Step 3 of 4: dihydroxy-acid dehydratase (EC 4.2.1.9). Genes: ilvD (SLNSH_05120, A0A2T1HWX2)
  (2R,3R)-2,3-dihydroxy-3-methylpentanoate = (S)-3-methyl-2-oxopentanoate + H2O [RHEA:27694]
  (2R)-2,3-dihydroxy-3-methylbutanoate = 3-methyl-2-oxobutanoate + H2O [RHEA:24809]
Step 4 of 4: branched-chain-amino-acid transaminase (EC 2.6.1.42). Genes: ilvE (SLNSH_00130, A0A2T1HYY7)
  L-leucine + 2-oxoglutarate = 4-methyl-2-oxopentanoate + L-glutamate [RHEA:18321]
  L-isoleucine + 2-oxoglutarate = (S)-3-methyl-2-oxopentanoate + L-glutamate [RHEA:24801]
  L-valine + 2-oxoglutarate = 3-methyl-2-oxobutanoate + L-glutamate [RHEA:24813]
